A KEGG organism pathway
Organism: Denitratisoma oestradiolicum (Prokaryotes > Bacteria > Betaproteobacteria > Denitratisoma)
The steps and any description are KEGG's general ones. This genome's genes are matched to them by orthology.

## Reaction sequence 1
(1) L-Serine => O-Acetyl-L-serine. L-Serine + Acetyl-CoA <=> O-Acetyl-L-serine + CoA (R00586, EC 2.3.1.30). Catalysed by serine O-acetyltransferase: DENOEST_1541, DENOEST_3346.
(2) O-Acetyl-L-serine + Hydrogen sulfide => L-Cysteine. O-Acetyl-L-serine + Hydrogen sulfide <=> L-Cysteine + Acetate (R00897, EC 2.5.1.47). Catalysed by cysteine synthase: cysK (DENOEST_2615).

## Reaction sequence 2
(1) Sulfate <=> Adenylyl sulfate. ATP + Sulfate <=> Diphosphate + Adenylyl sulfate (R00529, EC 2.7.7.4). Catalysed by bifunctional enzyme CysN/CysC: nodQ (DENOEST_2561); sulfate adenylyltransferase subunit 2: cysD (DENOEST_2560).
(2) Adenylyl sulfate => 3'-Phosphoadenylyl sulfate. ATP + Adenylyl sulfate <=> ADP + 3'-Phosphoadenylyl sulfate (R00509, EC 2.7.1.25). Catalysed by bifunctional enzyme CysN/CysC: nodQ.
(3) 3'-Phosphoadenylyl sulfate => Sulfite. Thioredoxin + 3'-Phosphoadenylyl sulfate <=> Thioredoxin disulfide + Sulfite + Adenosine 3',5'-bisphosphate (R02021, EC 1.8.4.8). Catalysed by phosphoadenosine phosphosulfate reductase: cysH (DENOEST_0686).
(4) Sulfite <=> Hydrogen sulfide. Hydrogen sulfide + 3 NADP+ + 3 H2O <=> Sulfite + 3 NADPH + 3 H+ (R00858, EC 1.8.1.2). Catalysed by sulfite reductase (NADPH) hemoprotein beta-component: DENOEST_0688.

## Reaction sequence 3 (genes listed for only part of it)
(1) S,S-Dimethyl-beta-propiothetin => 3-(Methylthio)propanoate. Reaction R10333. No gene is listed for this step.
(2) 3-(Methylthio)propanoate => 3-(Methylthio)propanoyl-CoA. Reaction R10820. No gene is listed for this step.
(3) 3-(Methylthio)propanoyl-CoA => 3-(Methylthio)acryloyl-CoA. 3-(Methylthio)propanoyl-CoA + Acceptor <=> 3-(Methylthio)acryloyl-CoA + Reduced acceptor (R11130, EC 1.3.99.41). Catalysed by 3-(methylsulfanyl)propanoyl-CoA dehydrogenase: dmdC (DENOEST_2397), dmdC (DENOEST_3245).
(4) 3-(Methylthio)acryloyl-CoA => Methanethiol + Acetaldehyde. 3-(Methylthio)acryloyl-CoA + 2 H2O <=> Acetaldehyde + Methanethiol + CoA + CO2 (R10936, EC 4.2.1.155). Catalysed by (methylthio)acryloyl-CoA hydratase: dmdD (DENOEST_0611).

## Further reactions
  3'-Phosphoadenylyl sulfate => Adenylyl sulfate. 3'-Phosphoadenylyl sulfate + H2O <=> Adenylyl sulfate + Orthophosphate (R00508, EC 3.1.3.7). Catalysed by 3'(2'), 5'-bisphosphate nucleotidase: cysQ (DENOEST_2559).
  O-Succinyl-L-homoserine + Hydrogen sulfide => Succinate + L-Homocysteine. O-Succinyl-L-homoserine + Hydrogen sulfide <=> L-Homocysteine + Succinate (R01288, EC 2.5.1.48, 2.5.1.-). Catalysed by cystathionine gamma-synthase: mdeA (DENOEST_2184); O-succinylhomoserine sulfhydrylase: metZ (DENOEST_0752).
  Sulfite => Sulfate. Sulfite + Quinone + H2O <=> Sulfate + Hydroquinone (R11487, EC 1.8.5.6). Catalysed by sulfite dehydrogenase (quinone) subunit SoeA: DENOEST_1352.
  Dimethyl sulfoxide => Dimethyl sulfide. Dimethyl sulfide + Menaquinone + H2O <=> Dimethyl sulfoxide + Menaquinol (R09501, EC 1.8.5.3). Catalysed by anaerobic dimethyl sulfoxide reductase subunit A: DENOEST_1979.
  L-Homoserine => O-Succinyl-L-homoserine. Succinyl-CoA + L-Homoserine <=> CoA + O-Succinyl-L-homoserine (R01777, EC 2.3.1.46). Catalysed by homoserine O-acetyltransferase/O-succinyltransferase: metXS (DENOEST_3189).

## Other genes on the map
  sbp (DENOEST_3757): sulfate transporter subunit; periplasmic-binding component of ABC superfamily [K23163]
  DENOEST_3864: exported protein of unknown function [K23163]
  cysT (DENOEST_3755): sulfate transport protein (ABC superfamily, membrane) [K02046]
  cysW (DENOEST_3754): sulfate transport protein (ABC superfamily, membrane) [K02047]
  DENOEST_3753: sulfate permease A protein, chromate resistance (ABC superfamily, atp_bind) (fragment) [K02045; EC 7.3.2.3]

The pathway described above: Sulfur metabolism - Denitratisoma oestradiolicum
KEGG pathway doe00920
Class: Metabolism > Energy metabolism

Sulfur is an essential element for life and the metabolism of organic sulfur compounds plays an important role in the global sulfur cycle. Sulfur occurs in various oxidation states ranging from +6 in sulfate to -2 in sulfide (H2S). Sulfate reduction can occur in both an energy consuming assimilatory pathway and an energy producing dissimilatory pathway. The assimilatory pathway, which is found in a wide range of organisms, produces reduced sulfur compounds for the biosynthesis of S-containing amino acids and does not lead to direct excretion of sulfide. In the dissimilatory pathway, which is restricted to obligatory anaerobic bacterial and archaeal lineages, sulfate (or sulfur) is the terminal electron acceptor of the respiratory chain producing large quantities of inorganic sulfide. Both pathways start from the activation of sulfate by reaction with ATP to form adenylyl sulfate (APS). In the assimilatory pathway APS is converted to 3'-phosphoadenylyl sulfate (PAPS) and then reduced to sulfite, and sulfite is further reduced to sulfide by the assimilatory sulfite reductase. In the dissimilatory pathway APS is directly reduced to sulfite, and sulfite is further reduced to sulfide by the dissimilatory sulfite reductase. The capacity for oxidation of sulfur is quite widespread among bacteria and archaea, comprising phototrophs and chemolithoautotrophs. The SOX (sulfur-oxidation) system is a well-known sulfur oxidation pathway and is found in both photosynthetic and non-photosynthetic sulfur-oxidizing bacteria. Green sulfur bacteria and purple sulfur bacteria carry out anoxygenic photosynthesis with reduced sulfur compounds such as sulfide and elemental sulfur, as well as thiosulfate (in some species with the SOX system), as the electron donor for photoautotrophic growth. In some chemolithoautotrophic sulfur oxidizers (such as Thiobacillus denitrificans), it has been suggested that dissimilatory sulfur reduction enzymes operate in the reverse direction, forming a sulfur oxidation pathway from sulfite to APS and then to sulfate.

## Modules complete in this genome
  Cysteine biosynthesis, serine => cysteine (M00021)
